Organism: Zunongwangia atlantica 22II14-10F7. Proteins placed by automatic annotation (unreviewed entries).

Sub-pathway: AMP from ADP
Step 1 of 1: adenylate kinase (EC 2.7.4.3). Genes: adk (IIF7_08590, A0A1Y1T545)
  AMP + ATP = 2 ADP [RHEA:12973]

Pathway: AMP biosynthesis via salvage pathway (purine metabolism) in Zunongwangia atlantica 22II14-10F7.
